Organism: Gordonia effusa NBRC 100432. Proteins placed by automatic annotation (unreviewed entries).

Member: cytochrome-c oxidase (EC 7.1.1.9). Genes: ctaD (GOEFS_070_00030, H0R1G8), ctaD (GOEFS_132_00630, H0R6Y1)
  4 Fe(II)-[cytochrome c] + O2 + 8 H(+)(in) = 4 Fe(III)-[cytochrome c] + 2 H2O + 4 H(+)(out) [RHEA:11436]

Pathway: oxidative phosphorylation (energy metabolism) in Gordonia effusa NBRC 100432.
